# Ocln
Organism: Rattus norvegicus (translated from human by orthology)
Modification: phosphorylation
Evidence: text mining, prediction, high-throughput screens or automatic expansion of pathway diagrams; not curated as such by hand; the effect may be indirect
Protein name: Occludin

Proteins and sites reported downstream:
- Ocln: Ser491 [REACH; PMID 22438576, 28331230]
- Ptk2: Tyr576 [REACH; PMID 28331230]; Ser722 [REACH; PMID 28331230]